Cytoskeleton in muscle cells - Selaginella moellendorffii
KEGG pathway smo04820
Organism: Selaginella moellendorffii (Eukaryotes > Plants > other Vascular plants > Ferns)
Derived from the reference map by orthology, which does not show that the pathway is active here.
Class: Cellular Processes > Cell motility

Genes
SELMODRAFT_143123: hypothetical protein [K09377]
SELMODRAFT_146291: hypothetical protein [K09377]
SELMODRAFT_229974: hypothetical protein [K09377]
SELMODRAFT_271232: hypothetical protein [K09377]
SELMODRAFT_441295: hypothetical protein [K09377]
SELMODRAFT_155274: hypothetical protein [K10364]
SELMODRAFT_178723: hypothetical protein [K10364]
SELMODRAFT_102808: hypothetical protein [K10365]
SELMODRAFT_106718: hypothetical protein [K10365]
SELMODRAFT_120189: hypothetical protein [K01689; EC 4.2.1.11]
SELMODRAFT_165356: hypothetical protein [K01689; EC 4.2.1.11]
SELMODRAFT_167539: hypothetical protein [K01689; EC 4.2.1.11]
SELMODRAFT_231966: hypothetical protein [K01689; EC 4.2.1.11]
SELMODRAFT_78644: hypothetical protein [K01689; EC 4.2.1.11]
SELMODRAFT_96269: hypothetical protein [K01689; EC 4.2.1.11]
SELMODRAFT_106908: hypothetical protein [K01490; EC 3.5.4.6]
SELMODRAFT_174618: hypothetical protein [K01490; EC 3.5.4.6]
SELMODRAFT_179097: hypothetical protein [K01490; EC 3.5.4.6]
SELMODRAFT_88152: hypothetical protein [K01490; EC 3.5.4.6]
SELMODRAFT_122417: hypothetical protein [K19347]
SELMODRAFT_134561: hypothetical protein [K19347]
SELMODRAFT_138182: hypothetical protein [K19347]
SELMODRAFT_44381: hypothetical protein [K19347]
SELMODRAFT_64465: hypothetical protein [K19347]
SELMODRAFT_89851: hypothetical protein [K19347]
SELMODRAFT_93925: hypothetical protein [K19347]
